Organism: Musa acuminata
Source: MapMan bin assignment (PLAZA 5.0)

Genes assigned to this bin (28):
Ma00_g00810, Ma02_g22340, Ma03_g05160, Ma04_g02300, Ma04_g19160, Ma04_g29960, Ma05_g04620, Ma05_g28540, Ma06_g08850, Ma06_g19450, Ma06_g22090, Ma06_g27540, Ma06_g36330, Ma07_g00500, Ma07_g15230, Ma07_g23820, Ma09_g01480, Ma09_g03090, Ma09_g13840, Ma10_g00010, Ma10_g02090, Ma10_g03050, Ma10_g05510, Ma10_g06210, Ma10_g07280,
Ma10_g10550, Ma10_g31150, Ma11_g10330

MapMan bin: Vesicle trafficking > exocytic trafficking > Exocyst complex > component EXO70
Identifier: 22.5.1.1
Parent bin: Vesicle trafficking > exocytic trafficking > Exocyst complex
